Phosphatidylethanolamine biosynthesis in Algoriphagus chordae

Class: Phospholipid metabolism. Proteins placed by automatic annotation (unreviewed entries).

Sub-pathway: phosphatidylethanolamine from CDP-diacylglycerol
Step 2 of 2: phosphatidylserine decarboxylase (EC 4.1.1.65). Genes: psd (LV85_01697, A0A2W7RG77)
  a 1,2-diacyl-sn-glycero-3-phospho-L-serine + H(+) = a 1,2-diacyl-sn-glycero-3-phosphoethanolamine + CO2 [RHEA:20828]
